7-cyano-7-deazaguanine biosynthesis in Parolsenella catena

Class: Purine metabolism. Proteins placed by automatic annotation (unreviewed entries).

Member: 6-carboxytetrahydropterin synthase (EC 4.1.2.50). Genes: Pcatena_13570 (A0A3G9KAD3)
  7,8-dihydroneopterin 3'-triphosphate + H2O = 6-carboxy-5,6,7,8-tetrahydropterin + triphosphate + acetaldehyde + 2 H(+) [RHEA:27966]
